Subunit: NEBL
Organism: Homo sapiens

Predicted complexes listed under this subunit:
1. NEBL, TAFA5 [hu.MAP3]